Organism: Flavisolibacter tropicus. Proteins placed by automatic annotation (unreviewed entries).

Sub-pathway: UDP-alpha-D-glucuronate from UDP-alpha-D-glucose
Step 1 of 1: UDP-glucose 6-dehydrogenase (EC 1.1.1.22). Genes: SY85_20085 (A0A172TZR3)
  UDP-alpha-D-glucose + 2 NAD(+) + H2O = UDP-alpha-D-glucuronate + 2 NADH + 3 H(+) [RHEA:23596]

Pathway: UDP-alpha-D-glucuronate biosynthesis (nucleotide-sugar biosynthesis) in Flavisolibacter tropicus.
